LOC107431750 targets
Ziziphus jujuba, PlantRegMap

Method: promoter motif matches that lie in conserved elements or pass the FunTFBS conservation filter

Targets with a functional binding site (FunTFBS) (112):
LOC107425400, LOC107429679, LOC107412695, LOC107413895, LOC107420256, LOC107435054, LOC107407905, LOC107435810, LOC107423009, LOC107426710, LOC107416546, LOC107410562, LOC107430777, LOC107420661, LOC107404869, LOC107406722, LOC107414255, LOC107411014, LOC107406617, LOC107423781, LOC107426661, LOC107415305, LOC107410251, LOC107414861, LOC107403723,
LOC107433825, LOC107403942, LOC107415932, LOC107420010, LOC107406336, LOC107434634, LOC107422318, LOC107406327, LOC107434912, LOC107418370, LOC107419698, LOC107425089, LOC107434276, LOC107406984, LOC107423686, LOC107405268, LOC107405772, LOC107414843, LOC107420539, LOC107427053, LOC107420225, LOC107427190, LOC107411276, LOC107432448, LOC107424677,
LOC107425802, LOC107417835, LOC107427353, LOC107407202, LOC107428958, LOC107427685, LOC107420570, LOC107411425, LOC107421153, LOC107426494, LOC107407015, LOC107420854, LOC107425903, LOC107433462, LOC107407456, LOC107407203, LOC107410225, LOC107421223, LOC107417203, LOC107413523, LOC107424155, LOC107420219, LOC107427925, LOC107405536, LOC107433728,
TRNAP-UGG, LOC107428806, LOC107407915, TRNAM-CAU, LOC107420914, LOC107425282, LOC107429272, LOC107405090, LOC107433712, LOC107435993, LOC107430801, LOC107417609, LOC107422366, LOC107425216, LOC107413260, LOC107415649, LOC107414872, LOC107405989, LOC107417071, LOC107421570, LOC107421699, LOC107430234, LOC107418674, LOC107419271, LOC107430209,
LOC107419116, LOC107418892, LOC107421981, LOC107432446, LOC107420725, LOC107414273, LOC107434799, LOC107407016, LOC107404865, LOC107423782, LOC107430929, LOC107407348

Targets with a motif in a conserved element (339):
LOC107403551, LOC107403719, LOC107403750, LOC107403787, LOC107403959, LOC107403979, LOC107404054, LOC107404323, LOC107404421, LOC107404545, LOC107404697, LOC107405354, LOC107405398, LOC107405503, LOC107405913, LOC107405936, LOC107405968, LOC107406081, LOC107406143, LOC107406153, LOC107406195, LOC107406338, LOC107406339, LOC107406488, LOC107406601,
LOC107406813, LOC107406940, LOC107406992, LOC107406999, LOC107407247, LOC107407341, LOC107407359, LOC107407480, LOC107407501, LOC107407503, LOC107407505, LOC107407546, LOC107409425, LOC107410261, LOC107410262, LOC107410286, LOC107410309, LOC107410323, LOC107410538, LOC107410539, LOC107410540, LOC107410649, LOC107410839, LOC107410893, LOC107410938,
LOC107411024, LOC107411029, LOC107411058, LOC107411154, LOC107411246, LOC107411337, LOC107411473, LOC107411541, LOC107411584, LOC107411658, LOC107411842, LOC107411849, LOC107411908, LOC107412114, LOC107412120, LOC107412170, LOC107412229, LOC107412294, LOC107412495, LOC107412497, LOC107412503, LOC107412538, LOC107412551, LOC107412735, LOC107412744,
LOC107412952, LOC107412953, LOC107413059, LOC107413162, LOC107413273, LOC107413380, LOC107413535, LOC107413786, LOC107413822, LOC107413884, LOC107413913, LOC107413917, LOC107413946, LOC107414029, LOC107414038, LOC107414069, LOC107414193, LOC107414247, LOC107414403, LOC107414416, LOC107414555, LOC107414644, LOC107414664, LOC107414794, LOC107414902,
LOC107415068, LOC107415071, LOC107415089, LOC107415122, LOC107415174, LOC107415195, LOC107415292, LOC107415500, LOC107415651, LOC107415882, LOC107415939, LOC107415948, LOC107415951, LOC107415974, LOC107415988, LOC107416039, LOC107416045, LOC107416055, LOC107416134, LOC107416539, LOC107416724, LOC107417090, LOC107417146, LOC107417147, LOC107417237,
LOC107417366, LOC107417370, LOC107417619, LOC107417621, LOC107417669, LOC107417677, LOC107417732, LOC107417738, LOC107417800, LOC107417999, LOC107418366, LOC107418379, LOC107418431, LOC107418479, LOC107418798, LOC107418807, LOC107418828, LOC107419063, LOC107419329, LOC107419855, LOC107419896, LOC107419901, LOC107420000, LOC107420199, LOC107420215,
LOC107420245, LOC107420269, LOC107420752, LOC107420753, LOC107420773, LOC107420837, LOC107420929, LOC107421083, LOC107421097, LOC107421277, LOC107421289, LOC107421298, LOC107421373, LOC107421532, LOC107421554, LOC107421622, LOC107421710, LOC107421757, LOC107421836, LOC107422241, LOC107422365, LOC107422448, LOC107422617, LOC107422630, LOC107422631,
LOC107422668, LOC107422733, LOC107422948, LOC107423071, LOC107423184, LOC107423392, LOC107423446, LOC107423462, LOC107423576, LOC107423580, LOC107423610, LOC107423633, LOC107423701, LOC107423787, LOC107423790, LOC107423883, LOC107423960, LOC107424009, LOC107424076, LOC107424140, LOC107424150, LOC107424185, LOC107424190, LOC107424195, LOC107424215,
LOC107424220, LOC107424276, LOC107424316, LOC107424453, LOC107424501, LOC107424509, LOC107424539, LOC107424589, LOC107424606, LOC107424608, LOC107424632, LOC107424654, LOC107424749, LOC107424755, LOC107425154, LOC107425262, LOC107425320, LOC107425378, LOC107425437, LOC107425511, LOC107425847, LOC107426039, LOC107426136, LOC107426148, LOC107426177,
LOC107426267, LOC107426488, LOC107426551, LOC107426574, LOC107426725, LOC107426764, LOC107426796, LOC107426810, LOC107426844, LOC107426857, LOC107426996, LOC107427071, LOC107427130, LOC107427154, LOC107427173, LOC107427270, LOC107427350, LOC107427351, LOC107427384, LOC107427425, LOC107427434, LOC107427444, LOC107427843, LOC107427902, LOC107427997,
LOC107428080, LOC107428081, LOC107428109, LOC107428370, LOC107428424, LOC107428425, LOC107428762, LOC107428780, LOC107428788, LOC107428829, LOC107429004, LOC107429135, LOC107429222, LOC107429407, LOC107429413, LOC107429542, LOC107429699, LOC107429853, LOC107429894, LOC107429932, LOC107430583, LOC107430588, LOC107430657, LOC107431083, LOC107431110,
LOC107431185, LOC107431229, LOC107431283, LOC107431292, LOC107431433, LOC107431437, LOC107431449, LOC107431537, LOC107431598, LOC107431635, LOC107431692, LOC107431724, LOC107431746, LOC107431749, LOC107431750, LOC107431842, LOC107431853, LOC107431970, LOC107432234, LOC107432301, LOC107432343, LOC107432345, LOC107432377, LOC107432404, LOC107432475,
LOC107432476, LOC107432528, LOC107432538, LOC107432555, LOC107432628, LOC107432738, LOC107432750, LOC107432808, LOC107432815, LOC107432906, LOC107432938, LOC107433249, LOC107433390, LOC107433516, LOC107433681, LOC107433905, LOC107433956, LOC107433997, LOC107434020, LOC107434054, LOC107434057, LOC107434185, LOC107434209, LOC107434234, LOC107434301,
LOC107434560, LOC107434608, LOC107434940, LOC107435072, LOC107435262, LOC107435943, LOC107435967, LOC107435988, TRNAG-GCC, TRNAK-CUU, TRNAK-UUU, TRNAP-CGG, TRNAR-ACG, TRNAV-AAC
